A KEGG organism pathway
Organism: Anneissia japonica (feather star) (Eukaryotes > Animals > other Deuterostomes > Echinoderms)
Projected from a reference pathway through KEGG orthologs, so not all of it need apply to this organism.

## Reactions
* L-Tyrosine => L-Tyrosyl-tRNA(Tyr). ATP + L-Tyrosine + tRNA(Tyr) <=> AMP + Diphosphate + L-Tyrosyl-tRNA(Tyr) (R02918, EC 6.1.1.1). Catalysed by tyrosyl-tRNA synthetase: 117102868.
* L-Alanine => L-Alanyl-tRNA. ATP + L-Alanine + tRNA(Ala) <=> AMP + Diphosphate + L-Alanyl-tRNA (R03038, EC 6.1.1.7). Catalysed by alanyl-tRNA synthetase: 117115581, 117118995.
* L-Arginine => L-Arginyl-tRNA(Arg). ATP + L-Arginine + tRNA(Arg) <=> AMP + Diphosphate + L-Arginyl-tRNA(Arg) (R03646, EC 6.1.1.19). Catalysed by arginyl-tRNA synthetase: 117112813, 117106945.
* L-Asparagine => L-Asparaginyl-tRNA(Asn). ATP + L-Asparagine + tRNA(Asn) <=> AMP + Diphosphate + L-Asparaginyl-tRNA(Asn) (R03648, EC 6.1.1.22). Catalysed by asparaginyl-tRNA synthetase: 117101214, 117101222, 117110074.
* L-Asparaginyl-tRNA(Asn) => L-Aspartyl-tRNA(Asn). L-Asparaginyl-tRNA(Asn) + L-Glutamate + Orthophosphate + ADP <=> L-Aspartyl-tRNA(Asn) + L-Glutamine + ATP + H2O (R04212, EC 6.3.5.6). Catalysed by aspartyl-tRNA(Asn)/glutamyl-tRNA(Gln) amidotransferase subunit A: 117101983; aspartyl-tRNA(Asn)/glutamyl-tRNA(Gln) amidotransferase subunit B: 117118050; aspartyl-tRNA(Asn)/glutamyl-tRNA(Gln) amidotransferase subunit C: 117118749.
* L-Cysteine => L-Cysteinyl-tRNA(Cys). ATP + L-Cysteine + tRNA(Cys) <=> AMP + Diphosphate + L-Cysteinyl-tRNA(Cys) (R03650, EC 6.1.1.16). Catalysed by cysteinyl-tRNA synthetase: 117120351.
* L-Glutamine => Glutaminyl-tRNA. ATP + L-Glutamine + tRNA(Gln) <=> AMP + Diphosphate + Glutaminyl-tRNA (R03652, EC 6.1.1.18). Catalysed by glutaminyl-tRNA synthetase: 117122079.
* Glutaminyl-tRNA => L-Glutamyl-tRNA(Gln). Glutaminyl-tRNA + L-Glutamate + Orthophosphate + ADP <=> L-Glutamyl-tRNA(Gln) + L-Glutamine + ATP + H2O (R03905, EC 6.3.5.7). Catalysed by aspartyl-tRNA(Asn)/glutamyl-tRNA(Gln) amidotransferase subunit A: 117101983; aspartyl-tRNA(Asn)/glutamyl-tRNA(Gln) amidotransferase subunit B: 117118050; aspartyl-tRNA(Asn)/glutamyl-tRNA(Gln) amidotransferase subunit C: 117118749.
* Glycine => Glycyl-tRNA(Gly). ATP + Glycine + tRNA(Gly) <=> AMP + Diphosphate + Glycyl-tRNA(Gly) (R03654, EC 6.1.1.14). Catalysed by glycyl-tRNA synthetase: 117123822.
* L-Histidine => L-Histidyl-tRNA(His). ATP + L-Histidine + tRNA(His) <=> AMP + Diphosphate + L-Histidyl-tRNA(His) (R03655, EC 6.1.1.21). Catalysed by histidyl-tRNA synthetase: 117112947.
* L-Isoleucine => L-Isoleucyl-tRNA(Ile). ATP + L-Isoleucine + tRNA(Ile) <=> AMP + Diphosphate + L-Isoleucyl-tRNA(Ile) (R03656, EC 6.1.1.5). Catalysed by isoleucyl-tRNA synthetase: 117115069, 117104963.
* L-Leucine => L-Leucyl-tRNA. ATP + L-Leucine + tRNA(Leu) <=> AMP + Diphosphate + L-Leucyl-tRNA (R03657, EC 6.1.1.4). Catalysed by leucyl-tRNA synthetase: 117111206, 117108133.
* L-Lysine => L-Lysyl-tRNA. ATP + L-Lysine + tRNA(Lys) <=> AMP + Diphosphate + L-Lysyl-tRNA (R03658, EC 6.1.1.6). Catalysed by lysyl-tRNA synthetase, class II: 117106033.
* L-Methionine => L-Methionyl-tRNA. ATP + L-Methionine + tRNA(Met) <=> AMP + Diphosphate + L-Methionyl-tRNA (R03659, EC 6.1.1.10). Catalysed by methionyl-tRNA synthetase: 117115727, 117119999.
* L-Methionyl-tRNA + 10-Formyltetrahydrofolate <=> Tetrahydrofolate + N-Formylmethionyl-tRNA (R03940, EC 2.1.2.9). Catalysed by methionyl-tRNA formyltransferase: 117109807.
* L-Phenylalanine => L-Phenylalanyl-tRNA(Phe). ATP + L-Phenylalanine + tRNA(Phe) <=> AMP + Diphosphate + L-Phenylalanyl-tRNA(Phe) (R03660, EC 6.1.1.20). Catalysed by phenylalanyl-tRNA synthetase alpha chain: 117112045, 117105418; phenylalanyl-tRNA synthetase beta chain: 117101824.
* L-Proline => L-Prolyl-tRNA(Pro). ATP + L-Proline + tRNA(Pro) <=> AMP + Diphosphate + L-Prolyl-tRNA(Pro) (R03661, EC 6.1.1.15). Catalysed by prolyl-tRNA synthetase: 117125150; bifunctional glutamyl/prolyl-tRNA synthetase: 117123872.
* L-Serine => L-Seryl-tRNA(Ser). ATP + L-Serine + tRNA(Ser) <=> AMP + Diphosphate + L-Seryl-tRNA(Ser) (R03662, EC 6.1.1.11). Catalysed by seryl-tRNA synthetase: 117119692, 117105699.
* L-Threonine => L-Threonyl-tRNA(Thr). ATP + L-Threonine + tRNA(Thr) <=> AMP + Diphosphate + L-Threonyl-tRNA(Thr) (R03663, EC 6.1.1.3). Catalysed by threonyl-tRNA synthetase: 117110261.
* L-Tryptophan => L-Tryptophanyl-tRNA(Trp). ATP + L-Tryptophan + tRNA(Trp) <=> AMP + Diphosphate + L-Tryptophanyl-tRNA(Trp) (R03664, EC 6.1.1.2). Catalysed by tryptophanyl-tRNA synthetase: 117113487, 117107234.
* L-Valine => L-Valyl-tRNA(Val). ATP + L-Valine + tRNA(Val) <=> AMP + Diphosphate + L-Valyl-tRNA(Val) (R03665, EC 6.1.1.9). Catalysed by valyl-tRNA synthetase: 117115222, 117120311, 117120312.
* L-Aspartate => L-Aspartyl-tRNA(Asp). tRNA(Asp) + L-Aspartate + ATP <=> L-Aspartyl-tRNA(Asp) + Diphosphate + AMP (R05577, EC 6.1.1.12). Catalysed by aspartyl-tRNA synthetase: 117121447; aspartyl-tRNA synthetase: 117102053.
* L-Glutamate => L-Glutamyl-tRNA(Glu). tRNA(Glu) + L-Glutamate + ATP <=> L-Glutamyl-tRNA(Glu) + Diphosphate + AMP (R05578, EC 6.1.1.17). Catalysed by glutamyl-tRNA synthetase: 117106942; bifunctional glutamyl/prolyl-tRNA synthetase: 117123872.
* L-Serine => L-Seryl-tRNA(Sec). ATP + L-Serine + tRNA(Sec) <=> AMP + Diphosphate + L-Seryl-tRNA(Sec) (R08218, EC 6.1.1.11). Catalysed by seryl-tRNA synthetase: 117119692, 117105699.
* O-Phosphoseryl-tRNA(Sec) => L-Selenocysteinyl-tRNA(Sec). O-Phosphoseryl-tRNA(Sec) + Selenophosphoric acid + H2O <=> L-Selenocysteinyl-tRNA(Sec) + 2 Orthophosphate (R08224, EC 2.9.1.2). Catalysed by O-phospho-L-seryl-tRNASec:L-selenocysteinyl-tRNA synthase: 117103815.

Name of this pathway: Aminoacyl-tRNA biosynthesis - Anneissia japonica (feather star)
KEGG pathway ajc00970
Class: Genetic Information Processing > Translation
